L-histidine biosynthesis in Metabacillus litoralis

Class: Amino-acid biosynthesis. Proteins placed by automatic annotation (unreviewed entries).

Sub-pathway: L-histidine from 5-phospho-alpha-D-ribose 1-diphosphate
Step 1 of 9: ATP phosphoribosyltransferase (EC 2.4.2.17). Genes: hisG (A6K24_18365, A0A179T4G8), hisG (FS935_09065, A0A5C6VZN8)
  1-(5-phospho-beta-D-ribosyl)-ATP + diphosphate = 5-phospho-alpha-D-ribose 1-diphosphate + ATP [RHEA:18473]
Step 3 of 9: phosphoribosyl-AMP cyclohydrolase (EC 3.5.4.19); phosphoribosyl-ATP diphosphatase (EC 3.6.1.31). Genes: hisI (A6K24_18335, A0A179T5S7), hisI (FS935_09095, A0A5C6W5D2)
  1-(5-phospho-beta-D-ribosyl)-5'-AMP + H2O = 1-(5-phospho-beta-D-ribosyl)-5-[(5-phospho-beta-D-ribosylamino)methylideneamino]imidazole-4-carboxamide [RHEA:20049]
  1-(5-phospho-beta-D-ribosyl)-ATP + H2O = 1-(5-phospho-beta-D-ribosyl)-5'-AMP + diphosphate + H(+) [RHEA:22828]
Step 4 of 9: 1-(5-phosphoribosyl)-5-[(5-phosphoribosylamino)methylideneamino]imidazole-4-carboxamide isomerase (EC 5.3.1.16). Genes: hisA (A6K24_18345, A0A179T261), hisA (FS935_09085, A0A5C6W3V0)
  1-(5-phospho-beta-D-ribosyl)-5-[(5-phospho-beta-D-ribosylamino)methylideneamino]imidazole-4-carboxamide = 5-[(5-phospho-1-deoxy-D-ribulos-1-ylimino)methylamino]-1-(5-phospho-beta-D-ribosyl)imidazole-4-carboxamide [RHEA:15469]
Step 5 of 9: imidazole glycerol-phosphate synthase (EC 4.3.2.10). Genes: hisF (A6K24_18340, A0A179T2S9), hisF (FS935_09090, A0A5C6W081)
  5-[(5-phospho-1-deoxy-D-ribulos-1-ylimino)methylamino]-1-(5-phospho-beta-D-ribosyl)imidazole-4-carboxamide + L-glutamine = D-erythro-1-(imidazol-4-yl)glycerol 3-phosphate + 5-amino-1-(5-phospho-beta-D-ribosyl)imidazole-4-carboxamide + L-glutamate + H(+) [RHEA:24793]
Step 5 of 9: imidazole glycerol-phosphate synthase (EC 4.3.2.10); glutaminase (EC 3.5.1.2). Genes: hisH (A6K24_18350, A0A179T1Q3), hisH (FS935_09080, A0A5C6W5C6)
  5-[(5-phospho-1-deoxy-D-ribulos-1-ylimino)methylamino]-1-(5-phospho-beta-D-ribosyl)imidazole-4-carboxamide + L-glutamine = D-erythro-1-(imidazol-4-yl)glycerol 3-phosphate + 5-amino-1-(5-phospho-beta-D-ribosyl)imidazole-4-carboxamide + L-glutamate + H(+) [RHEA:24793]
  L-glutamine + H2O = L-glutamate + NH4(+) [RHEA:15889]
Step 6 of 9: imidazoleglycerol-phosphate dehydratase (EC 4.2.1.19). Genes: hisB (A6K24_18355, A0A179T1U5), hisB (FS935_09075, A0A5C6W298)
  D-erythro-1-(imidazol-4-yl)glycerol 3-phosphate = 3-(imidazol-4-yl)-2-oxopropyl phosphate + H2O [RHEA:11040]
Step 7 of 9: histidinol-phosphate transaminase (EC 2.6.1.9). Genes: hisC (A6K24_21655, A0A179SZR7), hisC (FS935_03550, A0A5C6W9W4)
  L-histidinol phosphate + 2-oxoglutarate = 3-(imidazol-4-yl)-2-oxopropyl phosphate + L-glutamate [RHEA:23744]
Step 8 of 9: histidinol-phosphatase (EC 3.1.3.15). Genes: A6K24_18560 (A0A179T355), A6K24_17815 (A0A179T608), A6K24_15065 (A0A179T6I7), hisJ (FS935_14315, A0A5C6W3I9), FS935_08460 (A0A5C6W4Q5), FS935_01690 (A0A5C6WAQ7)
  L-histidinol phosphate + H2O = L-histidinol + phosphate [RHEA:14465]
Step 9 of 9: histidinol dehydrogenase (EC 1.1.1.23). Genes: hisD (A6K24_18360, A0A179T3S0), hisD (FS935_09070, A0A5C6VZK9)
  L-histidinol + 2 NAD(+) + H2O = L-histidine + 2 NADH + 3 H(+) [RHEA:20641]

Not placed at a step:
Other members. Genes: hisZ (A6K24_18370, A0A179T4E0), hisZ (FS935_09060, A0A5C6W2C9)
